EMBL GEMs Neisseria wadsworthii 9715: Polyprenyl Metabolism
Organism: Neisseria wadsworthii 9715
3 reactions and 2 genes.
The model file names no subsystems; reactions are grouped by the subsystem or pathway that their identifiers have in BiGG, VMH, KEGG or MetaCyc, so a group may be only a fragment of its pathway.

1. Decaprenyl synthase (DPPS), EC 2.5.1.91
   Farnesyl diphosphate + 7 Isopentenyl diphosphate -> 7 Diphosphate + All trans Decaprenyl diphosphate  (cytosol)
   Genes: WP_009117501.1

2. Undecaprenyl-diphosphate synthase (UDPDPS)
   Isopentenyl diphosphate + All trans Decaprenyl diphosphate -> Diphosphate + Undecaprenyl diphosphate  (cytosol)
   Genes: WP_009117501.1

3. 2C-methyl-D-erythritol 2,4 cyclodiphosphate dehydratase (MECDPDH)
   2-C-methyl-D-erythritol 2,4-cyclodiphosphate + H+ -> 1-hydroxy-2-methyl-2-(E)-butenyl 4-diphosphate + H2O  (cytosol)
   Genes: WP_009116998.1